Organism: Physcomitrium patens
Source: MapMan bin assignment (MapMan 3, cosmoss V1.6)

Genes assigned to this bin (6):
Pp1s162_10V6.1, Pp1s27_300V6.1, Pp1s32_312V6.1, Pp1s32_312V6.2, Pp1s40_15V6.1, Pp1s40_15V6.2

MapMan bin: amino acid metabolism > synthesis > branched chain group > common > acetolactate synthase
Identifier: 13.1.4.1.1
Parent bin: amino acid metabolism > synthesis > branched chain group > common
